Organism: Mus musculus (translated from human by orthology)
Evidence: text mining, prediction, high-throughput screens or automatic expansion of pathway diagrams; not curated as such by hand

Text-mined or predicted regulation:
- Ar (Androgen receptor) acts on [this gene product] [Sparser; PMID 20345371]
- Myb induces transcription of [this gene product] [ExTRI, RegNetwork, TRED, DoRothEA confidence D; PMID 12628004]
- Pou1f1 (Pituitary-specific positive transcription factor 1) induces transcription of [this gene product] [ExTRI; PMID 10208868]
- Transcription factors without a cited paper, each regulates transcription of [this gene product]: Egr1, Esr1, Fos, Foxa1, Gata2, Gata3, Stat1, Tal1, Tfap2c [PAZAR, DoRothEA confidence D]; Eomes [ReMap, DoRothEA confidence D]
- Phosphorylation at Ser355 by Ar [Sparser; PMID 20345371]

Target: Trhr
Identifier: P21761
Protein name: Thyrotropin-releasing hormone receptor